Organism: Homo sapiens
Evidence: text mining, prediction, high-throughput screens or automatic expansion of pathway diagrams; not curated as such by hand

Text-mined or predicted regulation:
Transcription factors without a cited paper, each regulates transcription of [this gene product]: CTCF, E2F1, FOXA1, MITF, PRDM14 [PAZAR, DoRothEA confidence D]

Intercellular roles and location: intracellular, transmembrane

Target: GCNT7
Identifier: Q6ZNI0
Protein name: Probable beta-1,3-galactosyl-O-glycosyl-glycoprotein beta-1,6-N-acetylglucosaminyltransferase 7